Organism: Spirodela polyrhiza
Source: MapMan bin assignment (PLAZA 5.0)

Genes assigned to this bin (1):
- Spipo13G0038300

MapMan bin: Vesicle trafficking > post-Golgi trafficking > vesicle tethering > RAB5-RAB7-dependent pathway > RAB5 plant-specific effector (PUF2)
Identifier: 22.3.4.5.4
Parent bin: Vesicle trafficking > post-Golgi trafficking > vesicle tethering > RAB5-RAB7-dependent pathway
